EMBL GEMs Desulfovibrio mexicanus DSM 13116: Alternate Carbon Metabolism
Organism: Desulfovibrio mexicanus DSM 13116
52 reactions and 52 genes.
The model file names no subsystems; reactions are grouped by the subsystem or pathway that their identifiers have in BiGG, VMH, KEGG or MetaCyc, so a group may be only a fragment of its pathway.

- 5-Dehydro-D-gluconate + H+ + NADPH <=> D-Gluconate + NADP+ in the cytosol. 5-dehydro-D-gluconate reductase (EC 1.1.1.69), encoded by WP_089271808.1.
- D-Ribulose 5-phosphate <=> D-Arabinose 5-phosphate in the cytosol. Arabinose-5-phosphate isomerase (EC 5.3.1.13), encoded by WP_089271570.1.
- N-acetylmuramate 6-phosphate + H2O => N-Acetyl-D-glucosamine 6-phosphate + D-Lactate in the cytosol. N-acetylmuramate 6-phosphate hydrolase (EC 4.2.1.126), no gene assigned.
- N-Acetyl-D-mannosamine 6-phosphate <=> N-Acetyl-D-glucosamine 6-phosphate in the cytosol. N-acetylmannosamine 6-phosphate epimerase (EC 5.1.3.9), no gene assigned.
- N-Acetylneuraminate => N-Acetyl-D-mannosamine + Pyruvate in the cytosol. N-Acetylneuraminate lyase (EC 4.1.3.3), no gene assigned.
- N-Acetyl-D-mannosamine + ATP => N-Acetyl-D-mannosamine 6-phosphate + ADP + H+ in the cytosol. N-acetyl-D-mannosamine kinase (EC 2.7.1.60), no gene assigned.
- Methanol + NAD+ <=> Formaldehyde + H+ + NADH in the cytosol. Alcohol dehydrogenase (methanol) (EC 1.1.1.244), encoded by WP_089272906.1.
- D-Glyceraldehyde + H+ + NADH <=> Glycerol + NAD+ in the cytosol. Alcohol dehydrogenase (glycerol) (EC 1.1.1.72), encoded by WP_089272906.1.
- Glycerol + NAD+ => Dihydroxyacetone + H+ + NADH in the cytosol. Glycerol dehydrogenase (EC 1.1.1.6), encoded by WP_089272300.1.
- NAD+ + Butanol <=> Butanal + H+ + NADH in the cytosol. Alcohol dehydrogenase (butanol) (EC 1.1.1, 1.1.1.-), encoded by WP_089272906.1.
- Butanal + H2O + Ferredoxin (oxidized form 4:2) <=> Butyrate (n-C4:0) + 3 H+ + Ferredoxin (reduced form 4:2) in the cytosol. Butyraldehyde:ferredoxin oxidoreductase, encoded by WP_089274611.1.
- 2-Oxobutanoate + CoA + Ferredoxin (oxidized form 4:2) <=> CO2 + H+ + Propanoyl-CoA + Ferredoxin (reduced form 4:2) in the cytosol. Pyruvate synthase, encoded by WP_089273545.1 and WP_089273547.1 and WP_089273549.1 and WP_089273551.1.
- 4-Methyl-2-oxopentanoate + CoA + Ferredoxin (oxidized form 4:2) <=> CO2 + H+ + Isovaleryl-CoA + Ferredoxin (reduced form 4:2) in the cytosol. 4-methyl-2-oxopentaoate dehydrogenase (ferredoxin), encoded by WP_089273545.1 and WP_089273547.1 and WP_089273549.1 and WP_089273551.1.
- 3-Methyl-2-oxobutanoate + CoA + Ferredoxin (oxidized form 4:2) <=> CO2 + H+ + Isobutyryl-CoA + Ferredoxin (reduced form 4:2) in the cytosol. 3-methyl-2-oxobutanoate dehydrogenase (ferredoxin), encoded by WP_089273545.1 and WP_089273547.1 and WP_089273549.1 and WP_089273551.1.
- (S)-3-Methyl-2-oxopentanoate + CoA + Ferredoxin (oxidized form 4:2) <=> CO2 + H+ + 2-Methylbutanoyl-CoA + Ferredoxin (reduced form 4:2) in the cytosol. 3-methyl-2-oxopentanoate dehydrogenase (ferredoxin), encoded by WP_089273545.1 and WP_089273547.1 and WP_089273549.1 and WP_089273551.1.
- Phosphate + Propanoyl-CoA => CoA + Propanoyl phosphate in the cytosol. Phosphate acetyltransferase (EC 2.3.1.8), encoded by WP_089272748.1.
- ADP + Propanoyl phosphate <=> ATP + Propionate (n-C3:0) in the cytosol. Propionate kinase (EC 2.7.2.15), encoded by WP_089272750.1.
- ATP + CoA + Propionate (n-C3:0) => ADP + Phosphate + Propanoyl-CoA in the cytosol. Acetate-CoA ligase (ADP-forming) (EC 6.2.1.13), encoded by WP_089273698.1.
- D Arabinose <=> D-Ribulose in the cytosol. L-fucose isomerase (EC 5.3.1.3), encoded by WP_089275572.1.
- H2O + Cyclic diguanosine monophosphate => H+ + 5-Phosphoguanylyl(3->5)guanosine in the cytosol. 3,5-cyclic-nucleotide phosphodiesterase, encoded by WP_089271869.1 or WP_089272442.1 or WP_089272490.1 or WP_089272619.1 or WP_089274367.1 or WP_089274381.1 or WP_089274401.1 or WP_089274927.1 or WP_089275415.1.
- 2,4-Dihydroxyhept-2-enedioate => Pyruvate + Succinic semialdehyde in the cytosol. 2,4-dihydroxyhept-2-ene-1,7-dioic acid aldolase (EC 4.1.2.52), no gene assigned.
- Butanoyl-CoA + FAD + H2O + NAD+ => Acetoacetyl-CoA + FADH2 + H+ + NADH in the cytosol. Fatty acid oxidation (Butanoyl-CoA ), no gene assigned.
- Glycerol 3-phosphate + NADP+ <=> Dihydroxyacetone phosphate + H+ + NADPH in the cytosol. Glycerol-3-phosphate dehydrogenase (NADP) (EC 1.1.1.94), encoded by WP_089274748.1.
- Dihydroxyacetone phosphate + H2O => Dihydroxyacetone + Phosphate in the cytosol. Alkaline phosphatase (EC 3.1.3.2), encoded by WP_089274734.1.
- H+ + Hydroxypyruvate + NADH => (R)-Glycerate + NAD+ in the cytosol. Hydroxypyruvate reductase (NADH) (EC 1.1.1.81), encoded by WP_089272731.1 or WP_089274317.1.
- 5-Dehydro-D-gluconate + H+ + NADH <=> L-Idonate + NAD+ in the cytosol. L-idonate 5-dehydrogenase (EC 1.1.1.366), no gene assigned.
- Myo-Inositol + NADP+ <=> H+ + NADPH + 2-Inosose in the cytosol. Ketoinositol reductase, no gene assigned.
- D-Malate + NAD+ => CO2 + NADH + Pyruvate in the cytosol. Malate decarboxylating oxidoreductase (decarboxylating) (EC 1.1.1.83), no gene assigned.
- 2-Methylcitrate => Cis-2-Methylaconitate + H2O in the cytosol. 2-methylcitrate dehydratase (EC 4.2.1.79), no gene assigned.
- Cis-2-Methylaconitate + H2O <=> Methylisocitrate in the cytosol. 2-methylisocitrate dehydratase (EC 4.2.1.99), encoded by WP_089271991.1.
- ATP + CoA + Phenylacetic acid => AMP + Phenylacetyl-CoA + Diphosphate in the cytosol. Phenylacetate-CoA ligase (EC 6.2.1.30), encoded by WP_089270995.1 or WP_089272130.1 or WP_089272839.1 or WP_089273076.1.
- 2-Phosphoglycolate + H2O => Glycolate + Phosphate in the cytosol. Phosphoglycolate phosphatase (EC 3.1.3.18), encoded by WP_089271093.1 or WP_089274380.1 or WP_089275485.1.
- Glycolate + Menaquinone 8 => Glyoxylate + Menaquinol 8 in the cytosol. Glycolate oxidase, encoded by WP_089272746.1 and WP_089274305.1.
- L-Glutamate + Glyoxylate => 2-Oxoglutarate + Glycine in the cytosol. Glycine transaminase (EC 2.6.1.44), encoded by WP_089272733.1.
- D-Glucose 1-phosphate <=> D-Glucose 6-phosphate in the cytosol. Phosphoglucomutase (EC 5.4.2.5), encoded by WP_089274600.1.
- D-Glucose 6-phosphate + UDPglucose => H+ + Alpha,alpha'-Trehalose 6-phosphate + UDP in the cytosol. Alpha,alpha-trehalose-phosphate synthase (UDP-forming) (EC 2.4.1.15), encoded by WP_089272801.1.
- H2O + Alpha,alpha'-Trehalose 6-phosphate => Phosphate + Trehalose in the cytosol. Trehalose-phosphatase (EC 3.1.3.12), no gene assigned.
- Trehalose <=> Maltose in the cytosol. Maltose trehalose isomerase (EC 5.4.99.16), encoded by WP_089272803.1.
- Maltose + Maltotriose => D-Glucose + Maltotetraose in the cytosol. Amylomaltase (maltotriose) (EC 2.4.1.25), encoded by WP_089274325.1.
- Maltose + Maltotetraose => D-Glucose + Maltopentaose in the cytosol. Amylomaltase (maltotetraose) (EC 2.4.1.25), encoded by WP_089274325.1.
- Maltose + Maltopentaose => D-Glucose + Maltohexaose in the cytosol. Amylomaltase (maltopentaose) (EC 2.4.1.25), encoded by WP_089274325.1.
- Maltose + Maltohexaose => D-Glucose + Maltoheptaose in the cytosol. Amylomaltase (maltohexaose) (EC 2.4.1.25), encoded by WP_089274325.1.
- Maltopentaose => Maltotriosyltrehalose in the cytosol. Maltooligosyltrehalose synthase (maltopentaose), no gene assigned.
- H2O + Maltotriosyltrehalose => Maltotriose + Trehalose in the cytosol. Maltooligosyltrehalose trehalohydrolase (maltotriosyltrehalose), no gene assigned.
- D-Mannose 1-phosphate <=> D-Mannose 6-phosphate in the cytosol. Phosphomannomutase (EC 5.4.2.8), encoded by WP_089273460.1 or WP_089273584.1.
- D-Mannose 6-phosphate <=> D-Fructose 6-phosphate in the cytosol. Mannose-6-phosphate isomerase (EC 5.3.1.8), encoded by WP_089273460.1.
- H2O + Propanal + Ferredoxin (oxidized form 4:2) => 3 H+ + Propionate (n-C3:0) + Ferredoxin (reduced form 4:2) in the cytosol. Propanal:ferredoxin oxidoreductase, encoded by WP_089274611.1.
- 2-Deoxy-D-ribose 1-phosphate <=> 2-Deoxy-D-ribose 5-phosphate in the cytosol. Phosphopentomutase 2 (deoxyribose) (EC 5.4.2.7), no gene assigned.
- 2-Deoxy-D-ribose 5-phosphate => Acetaldehyde + Glyceraldehyde 3-phosphate in the cytosol. Deoxyribose-phosphate aldolase (EC 4.1.2.4), encoded by WP_089272715.1.
- Acetaldehyde + H2O + Ferredoxin (oxidized form 4:2) => Acetate + 3 H+ + Ferredoxin (reduced form 4:2) in the cytosol. Acetaldehyde:ferredoxin oxidoreductase, encoded by WP_089274611.1.
- Acetaldehyde + H2O + NAD+ => Acetate + 2 H+ + NADH in the cytosol. Aldehyde dehydrogenase (acetaldehyde, NAD) (EC 1.2.1.5), encoded by WP_089270852.1 or WP_089271802.1.
- UDPglucose <=> UDPgalactose in the cytosol. UDPglucose 4-epimerase (EC 5.1.3.2), encoded by WP_089270820.1 or WP_089271804.1 or WP_089273466.1 or WP_089274163.1 or WP_089274865.1 or WP_089275026.1.